Organism: Planococcus versutus. Proteins placed by automatic annotation (unreviewed entries).

Sub-pathway: D-glyceraldehyde 3-phosphate and glycerone phosphate from D-glucose
Step 2 of 4: glucose-6-phosphate isomerase (EC 5.3.1.9). Genes: pgi (I858_003595, A0A1B1RYV0)
  alpha-D-glucose 6-phosphate = beta-D-fructose 6-phosphate [RHEA:11816]
Step 3 of 4: 6-phosphofructokinase (EC 2.7.1.11). Genes: pfkA (I858_001360, A0A1B1RXQ4)
  beta-D-fructose 6-phosphate + ATP = beta-D-fructose 1,6-bisphosphate + ADP + H(+) [RHEA:16109]
Step 4 of 4: fructose-bisphosphate aldolase (EC 4.1.2.13). Genes: fda (I858_003855, A0A1B1RYZ6)
  beta-D-fructose 1,6-bisphosphate = D-glyceraldehyde 3-phosphate + dihydroxyacetone phosphate [RHEA:14729]

Sub-pathway: D-glyceraldehyde 3-phosphate from glycerone phosphate
Step 1 of 1: triose-phosphate isomerase (EC 5.3.1.1). Genes: tpiA (I858_002435, A0A1B1RY84)
  D-glyceraldehyde 3-phosphate = dihydroxyacetone phosphate [RHEA:18585]

Sub-pathway: pyruvate from D-glyceraldehyde 3-phosphate
Step 2 of 5: phosphoglycerate kinase (EC 2.7.2.3). Genes: pgk (I858_002440, A0A1B1RY86)
  (2R)-3-phosphoglycerate + ATP = (2R)-3-phospho-glyceroyl phosphate + ADP [RHEA:14801]
Step 3 of 5: phosphoglycerate mutase (2,3-diphosphoglycerate-dependent) (EC 5.4.2.11); phosphoglycerate mutase (2,3-diphosphoglycerate-independent) (EC 5.4.2.12). Genes: gpmI (I858_002430, A0A1B1RY98)
  (2R)-2-phosphoglycerate = (2R)-3-phosphoglycerate [RHEA:15901]
Step 4 of 5: phosphopyruvate hydratase (EC 4.2.1.11). Genes: eno (I858_002425, A0A1B1RYB1)
  (2R)-2-phosphoglycerate = phosphoenolpyruvate + H2O [RHEA:10164]
Step 5 of 5: pyruvate kinase (EC 2.7.1.40). Genes: I858_001355 (A0A1B1RXR2)
  pyruvate + ATP = phosphoenolpyruvate + ADP + H(+) [RHEA:18157]

Pathway: glycolysis (carbohydrate degradation) in Planococcus versutus.
